RNA processing > RNA surveillance > mRNA deadenylation-dependent decay > mRNA decay factor (PAT1)
Aegilops tauschii, MapMan bin assignment (PLAZA 5.0)

Identifier: 16.4.2.5
Parent bin: RNA processing > RNA surveillance > mRNA deadenylation-dependent decay

Genes assigned to this bin (3):
- AET1Gv20797700
- AET5Gv20756000
- AET3Gv20714400
